Pathway: beta-Alanine metabolism - Phytophthora infestans
KEGG pathway pif00410
Organism: Phytophthora infestans (Eukaryotes > Protists > Stramenopiles > Oomycetes)
Derived from the reference map by orthology, which does not show that the pathway is active here.
Class: Metabolism > Metabolism of other amino acids

## Malonate semialdehyde pathway, propanoyl-CoA => acetyl-CoA (module M00013, partly present)
(1) Propanoyl-CoA <=> Propenoyl-CoA. Electron-transferring flavoprotein + Propanoyl-CoA <=> Reduced electron-transferring flavoprotein + Propenoyl-CoA (R04432, EC 1.3.8.1). Catalysed by butyryl-CoA dehydrogenase: PITG_16477. Alternatively: Propanoyl-CoA + Oxygen <=> Propenoyl-CoA + Hydrogen peroxide (R12356, EC 1.3.3.6). Catalysed by acyl-CoA oxidase: PITG_05485, PITG_05486, PITG_06755, PITG_10305, PITG_10309, PITG_10430, PITG_10437, PITG_10443, PITG_19252.
(2) Propenoyl-CoA <=> 3-Hydroxypropionyl-CoA. 3-Hydroxypropionyl-CoA <=> Propenoyl-CoA + H2O (R03045, EC 4.2.1.17). Catalysed by enoyl-CoA hydratase: PITG_17406; enoyl-CoA hydratase / long-chain 3-hydroxyacyl-CoA dehydrogenase: PITG_06693.
(3) 3-Hydroxypropionyl-CoA <=> 3-Hydroxypropanoate. 3-Hydroxypropanoate + CoA <=> 3-Hydroxypropionyl-CoA + H2O (R03158, EC 3.1.2.4). Catalysed by 3-hydroxyisobutyryl-CoA hydrolase: PITG_02112.
(4) 3-Hydroxypropanoate <=> 3-Oxopropanoate. Reaction R01608. No gene is listed for this step.
(5) 3-Oxopropanoate => Acetyl-CoA. 3-Oxopropanoate + CoA + NAD+ <=> Acetyl-CoA + CO2 + NADH + H+ (R00705, EC 1.2.1.18, 1.2.1.27). Catalysed by malonate-semialdehyde dehydrogenase (acetylating) / methylmalonate-semialdehyde dehydrogenase: PITG_16005. Alternatively: 3-Oxopropanoate + CoA + NADP+ <=> Acetyl-CoA + CO2 + NADPH + H+ (R00706, EC 1.2.1.18). Catalysed by malonate-semialdehyde dehydrogenase (acetylating) / methylmalonate-semialdehyde dehydrogenase: PITG_16005.

## Further reactions
beta-Alanine <=> 3-Oxopropanoate. beta-Alanine + 2-Oxoglutarate <=> 3-Oxopropanoate + L-Glutamate (R00908, EC 2.6.1.19). Catalysed by 4-aminobutyrate aminotransferase: PITG_00623; 4-aminobutyrate aminotransferase / (S)-3-amino-2-methylpropionate transaminase: PITG_05225.
beta-Alanine => Pantothenate. ATP + (R)-Pantoate + beta-Alanine <=> AMP + Diphosphate + Pantothenate (R02473, EC 6.3.2.1). Catalysed by pantoate--beta-alanine ligase: PITG_10519.
L-Aspartate => beta-Alanine. L-Aspartate <=> beta-Alanine + CO2 (R00489, EC 4.1.1.15). Catalysed by glutamate decarboxylase: PITG_02594.
Malonyl-CoA => Acetyl-CoA. Malonyl-CoA <=> Acetyl-CoA + CO2 (R00233, EC 4.1.1.9). Catalysed by malonyl-CoA decarboxylase: PITG_07145, PITG_17071.
Spermine => Spermidine + 3-Aminopropanal. Spermine + Oxygen + H2O <=> Spermidine + 3-Aminopropanal + Hydrogen peroxide (R09076, EC 1.5.3.17). Catalysed by polyamine oxidase: PITG_04877.
3-Aminopropanal => beta-Alanine. 3-Aminopropanal + NAD+ + H2O <=> beta-Alanine + NADH + H+ (R00904, EC 1.2.1.3). Catalysed by aldehyde dehydrogenase (NAD+): PITG_01253, PITG_10940, PITG_11229, PITG_11605, PITG_18012; aldehyde dehydrogenase family 7 member A1: PITG_05462.
4-Aminobutyraldehyde => 4-Aminobutanoate. 4-Aminobutyraldehyde + NAD+ + H2O <=> 4-Aminobutanoate + NADH + H+ (R02549, EC 1.2.1.3). Catalysed by aldehyde dehydrogenase (NAD+): PITG_01253, PITG_10940, PITG_11229, PITG_11605, PITG_18012; aldehyde dehydrogenase family 7 member A1: PITG_05462.
Spermidine => 3-Aminopropanal. Spermidine + Oxygen + H2O <=> Putrescine + 3-Aminopropanal + Hydrogen peroxide (R09077, EC 1.5.3.17). Catalysed by polyamine oxidase: PITG_04877.

## Compounds on the reference map, across all species
Acetyl-CoA; L-Aspartate; Malonyl-CoA; beta-Alanine; Propanoyl-CoA; Uracil; L-Histidine; 3-Oxopropanoate; Spermidine; 4-Aminobutanoate; Malonate; Carnosine; 5,6-Dihydrouracil; 4-Aminobutyraldehyde; Spermine; Propynoate; Pantothenate; Propenoyl-CoA; 1,3-Diaminopropane; 3-Hydroxypropanoate; N-Acetyl-beta-alanine; beta-Alanyl-N(pi)-methyl-L-histidine; beta-Alanyl-CoA; 3-Ureidopropionate; D-4'-Phosphopantothenate; Quinolinate; beta-Alanyl-L-arginine; beta-Alanyl-L-lysine; 3-Aminopropanal; 3-Hydroxypropionyl-CoA; beta-Nitropropanoate; 3-Aminopropiononitrile

## Related pathways
Fatty acid biosynthesis; Pyrimidine metabolism; Alanine, aspartate and glutamate metabolism; Arginine and proline metabolism; Cyanoamino acid metabolism; Propanoate metabolism; Pantothenate and CoA biosynthesis
